# Benzoate degradation - Empedobacter haloabium
KEGG pathway ehb00362
Organism: Empedobacter haloabium (Prokaryotes > Bacteria > Betaproteobacteria > unclassified Telluria group)
Genes are placed on KEGG's reference pathway by orthology. The organism may not use every step.
Class: Metabolism > Xenobiotics biodegradation and metabolism

Reactions
- Cyclohexane-1-carboxylate => trans-4-Hydroxycyclohexanecarboxylate. Cyclohexane-1-carboxylate + 2 Reduced ferredoxin + Oxygen + 2 H+ <=> trans-4-Hydroxycyclohexanecarboxylate + 2 Oxidized ferredoxin + H2O (R13327, EC 1.14.15.40). Catalysed by ferredoxin, 2Fe-2S: fdx (E7V67_018550).
- 3-Oxoadipyl-CoA => Succinyl-CoA + Acetyl-CoA. Succinyl-CoA + Acetyl-CoA <=> CoA + 3-Oxoadipyl-CoA (R00829, EC 2.3.1.16, 2.3.1.174). Catalysed by acetyl-CoA acyltransferase: E7V67_012890, E7V67_022325, E7V67_023730; 3-oxoadipyl-CoA thiolase: pcaF (E7V67_002380).
- 2-Carboxy-2,5-dihydro-5-oxofuran-2-acetate <=> 2-Oxo-2,3-dihydrofuran-5-acetate. 2-Carboxy-2,5-dihydro-5-oxofuran-2-acetate <=> 2-Oxo-2,3-dihydrofuran-5-acetate + CO2 (R03470, EC 4.1.1.44). Catalysed by 4-carboxymuconolactone decarboxylase: E7V67_002260.
- 3-Hydroxypimeloyl-CoA => 3-Oxopimeloyl-CoA. 3-Hydroxypimeloyl-CoA + NAD+ <=> 3-Oxopimeloyl-CoA + NADH + H+ (R05305, EC 1.1.1.35). Catalysed by 3-hydroxyacyl-CoA dehydrogenase: E7V67_013560, E7V67_022330, E7V67_023735.
- 3-Oxopimeloyl-CoA => Glutaryl-CoA. 3-Oxopimeloyl-CoA + CoA <=> Glutaryl-CoA + Acetyl-CoA (R05586, EC 2.3.1.16). Catalysed by acetyl-CoA acyltransferase: E7V67_012890, E7V67_022325, E7V67_023730.
- Glutaryl-CoA => Crotonoyl-CoA. Glutaryl-CoA + Electron-transferring flavoprotein <=> Crotonoyl-CoA + Reduced electron-transferring flavoprotein + CO2 (R02488, EC 1.3.8.6). Catalysed by glutaryl-CoA dehydrogenase: E7V67_001705.
- Acetoacetyl-CoA => Acetyl-CoA. 2 Acetyl-CoA <=> CoA + Acetoacetyl-CoA (R00238, EC 2.3.1.16, 2.3.1.9). Catalysed by acetyl-CoA C-acetyltransferase: E7V67_012890, E7V67_022325, E7V67_023905, E7V67_026450, E7V67_027900; acetyl-CoA acyltransferase: E7V67_012890, E7V67_022325, E7V67_023730.
